# Cell division > meiotic recombination > meiotic crossover > class-I/ZMM crossover pathway > MutL-gamma endonuclease heterodimer

Organism: Solanum tuberosum
Source: MapMan bin assignment (Mercator4 v7, UniTato)

12 > 3 > 5 > 1 > 2 > 1 (1):
Soltu.DM.04G016510

Cell division > meiotic recombination > meiotic crossover > class-I/ZMM crossover pathway > MutL-gamma endonuclease heterodimer > component *(MLH3) (1):
Soltu.DM.02G022580

Identifier: 12.3.5.1.2
Parent bin: Cell division > meiotic recombination > meiotic crossover > class-I/ZMM crossover pathway
Child terms with annotated genes: 12 > 3 > 5 > 1 > 2 > 1 (1); Cell division > meiotic recombination > meiotic crossover > class-I/ZMM crossover pathway > MutL-gamma endonuclease heterodimer > component *(MLH3) (1)
